Cornified envelope formation - Alteromonas pelagimontana
KEGG pathway apel04382
Organism: Alteromonas pelagimontana (Prokaryotes > Bacteria > other Gammaproteobacteria > Alteromonas)
Projected from a reference pathway through KEGG orthologs, so not all of it need apply to this organism.
Class: Organismal Systems > Development and regeneration

Genes
* CA267_011530: hypothetical protein [K01201; EC 3.2.1.45]
* hutH (CA267_018135): histidine ammonia-lyase [K01745; EC 4.3.1.3]
